4-aminobutanoate degradation in Muntiacus reevesi

Class: Amino-acid degradation. Proteins placed by automatic annotation (unreviewed entries).

Member: succinate-semialdehyde dehydrogenase (NAD(+)) (EC 1.2.1.24); succinate-semialdehyde dehydrogenase [NAD(P)(+)] (EC 1.2.1.16). Genes: FD755_022480 (A0A5N3W0L0)
  succinate semialdehyde + NAD(+) + H2O = succinate + NADH + 2 H(+) [RHEA:13217]
